MapMan bin: Cellular respiration > oxidative phosphorylation > NADH dehydrogenase complex > assembly
Species: Oryza alta
Database: MapMan bin assignment (PLAZA 5.0)
Identifier: 2.4.1.5
Parent bin: Cellular respiration > oxidative phosphorylation > NADH dehydrogenase complex
Child terms with annotated genes: Cellular respiration > oxidative phosphorylation > NADH dehydrogenase complex > assembly > assembly factor (CIAF1) (2)

Cellular respiration > oxidative phosphorylation > NADH dehydrogenase complex > assembly > assembly factor (CIAF1) (2):
- GWHGAZTO022014
- GWHGAZTO000382
